fatty acid biosynthesis initiation (type I) in Roseitalea porphyridii
Subsystem of Roseitalea-porphyridii (paromita98/RECONSTRUCTION-OF-GENOME-SCALE-METABOLIC-MODEL), a genome-scale metabolic model of Roseitalea porphyridii. It holds 35 reactions and 15 genes.

1. Acetyl-CoA:carbon-dioxide ligase (ADP-forming), EC 6.4.1.2
   ATP + H2CO3 + Acetyl-CoA => Phosphate + H+ + ADP + Malonyl-CoA  (cytosol)
   Genes: (NZ_CP036532_1_107686_106733 or NZ_CP036532_1_2009798_2008281 or NZ_CP036532_1_2097773_2096268) and NZ_CP036532_1_289880_290722

2. Malonyl-CoA:[acyl-carrier-protein] S-malonyltransferase, EC 2.3.1.86
   Malonyl-CoA + ACP => CoA + Malonyl-acyl-carrierprotein-  (cytosol)
   Genes: NZ_CP036532_1_441983_443503 or NZ_CP036532_1_918124_916592

3. Octanoyl-[acyl-carrier protein]:malonyl-[acyl-carrier-protein] C-acyltransferase (decarboxylating), EC 2.3.1.179, 2.3.1.41
   H+ + Octanoyl-ACP + Malonyl-acyl-carrierprotein- => CO2 + 3-oxodecanoyl-acp + ACP  (cytosol)
   Genes: NZ_CP036532_1_1339208_1340461 or NZ_CP036532_1_139637_140842 or NZ_CP036532_1_1434014_1434982 or NZ_CP036532_1_2526525_2527781 or NZ_CP036532_1_441983_443503 or NZ_CP036532_1_683691_682477 or NZ_CP036532_1_918124_916592

4. (3R)-3-Hydroxydecanoyl-[acyl-carrier-protein]:NADP+ oxidoreductase, EC 1.1.1.100
   H+ + NADPH + 3-oxodecanoyl-acp => NADP + (R)-3-Hydroxydecanoyl-[acyl-carrier protein]  (cytosol)
   Genes: NZ_CP036532_1_1338063_1338797 or NZ_CP036532_1_441983_443503 or NZ_CP036532_1_918124_916592

5. (3R)-3-Hydroxybutanoyl-[acyl-carrier-protein] hydro-lyase, EC 4.2.1.59, 4.2.1.58, 4.2.1.60, 4.2.1.61
   (R)-3-Hydroxydecanoyl-[acyl-carrier protein] <=> H2O + (2E)-Decenoyl-[acp]  (cytosol)
   Genes: NZ_CP036532_1_441983_443503 or NZ_CP036532_1_684224_683724 or NZ_CP036532_1_918124_916592

6. Decanoyl-[acyl-carrier protein]:malonyl-CoA C-acyltransferase(decarboxylating, oxoacyl- and enoyl-reducing), EC 1.3.1.9
   H+ + NADH + (2E)-Decenoyl-[acp] => NAD + Decanoyl-ACP  (cytosol)
   Genes: NZ_CP036532_1_441983_443503 or NZ_CP036532_1_682438_681659 or NZ_CP036532_1_918124_916592 or NZ_CP036532_1_989057_988296

7. Decanoyl-[acyl-carrier protein]:malonyl-[acyl-carrier-protein] C-acyltransferase (decarboxylating), EC 2.3.1.179, 2.3.1.41
   H+ + Decanoyl-ACP + Malonyl-acyl-carrierprotein- => CO2 + 3-oxododecanoyl-acp + ACP  (cytosol)
   Genes: NZ_CP036532_1_1339208_1340461 or NZ_CP036532_1_139637_140842 or NZ_CP036532_1_1434014_1434982 or NZ_CP036532_1_2526525_2527781 or NZ_CP036532_1_441983_443503 or NZ_CP036532_1_683691_682477 or NZ_CP036532_1_918124_916592

8. (3R)-3-Hydroxydodecanoyl-[acyl-carrier-protein]:NADP+ oxidoreductase, EC 1.1.1.100
   NADP + D-3-Hydroxydodecanoyl-[acp] <=> H+ + NADPH + 3-oxododecanoyl-acp  (cytosol)
   Genes: NZ_CP036532_1_1338063_1338797 or NZ_CP036532_1_441983_443503 or NZ_CP036532_1_918124_916592

9. acetyl-CoA:[acyl-carrier-protein] S-acetyltransferase, EC 2.3.1.180
   Acetyl-CoA + ACP <=> CoA + Acetyl-ACP  (cytosol)
   Genes: NZ_CP036532_1_1434014_1434982 or NZ_CP036532_1_441983_443503 or NZ_CP036532_1_918124_916592

10. Acyl-[acyl-carrier-protein]:malonyl-[acyl-carrier-protein] C-acyltransferase (decarboxylating), EC 2.3.1.179, 2.3.1.41
   H+ + Malonyl-acyl-carrierprotein- + Acetyl-ACP => CO2 + Acetoacetyl-ACP + ACP  (cytosol)
   Genes: NZ_CP036532_1_1339208_1340461 or NZ_CP036532_1_139637_140842 or NZ_CP036532_1_1434014_1434982 or NZ_CP036532_1_2526525_2527781 or NZ_CP036532_1_441983_443503 or NZ_CP036532_1_683691_682477 or NZ_CP036532_1_918124_916592

11. (3R)-3-Hydroxybutanoyl-[acyl-carrier protein]:NADP+ oxidoreductase, EC 1.1.1.100
   NADP + (R)-3-Hydroxybutanoyl-[acyl-carrier protein] <=> H+ + NADPH + Acetoacetyl-ACP  (cytosol)
   Genes: NZ_CP036532_1_1338063_1338797 or NZ_CP036532_1_441983_443503 or NZ_CP036532_1_918124_916592

12. Decanoyl-[acyl-carrier protein]:malonyl-CoA C-acyltransferase(decarboxylating, oxoacyl- and enoyl-reducing and thioester-hydrolysing), EC 2.3.1.86, 2.3.1.85
   H+ + NADPH + (2E)-Decenoyl-[acp] => NADP + Decanoyl-ACP  (cytosol)
   Genes: NZ_CP036532_1_441983_443503 or NZ_CP036532_1_918124_916592 or NZ_CP036532_1_989057_988296

13. Tetradecanoyl-[acyl-carrier protein]:malonyl-[acyl-carrier-protein] C-acyltransferase (decarboxylating), EC 2.3.1.179, 2.3.1.41
   H+ + Myristoyl-ACP + Malonyl-acyl-carrierprotein- => CO2 + 3-oxohexadecanoyl-acp + ACP  (cytosol)
   Genes: NZ_CP036532_1_1339208_1340461 or NZ_CP036532_1_139637_140842 or NZ_CP036532_1_1434014_1434982 or NZ_CP036532_1_2526525_2527781 or NZ_CP036532_1_441983_443503 or NZ_CP036532_1_683691_682477 or NZ_CP036532_1_918124_916592

14. (3R)-3-Hydroxypalmitoyl-[acyl-carrier-protein]:NADP+ oxidoreductase, EC 1.1.1.100
   NADP + R-3-hydroxypalmitoyl-acyl-carrierprotein- <=> H+ + NADPH + 3-oxohexadecanoyl-acp  (cytosol)
   Genes: NZ_CP036532_1_1338063_1338797 or NZ_CP036532_1_441983_443503 or NZ_CP036532_1_918124_916592

15. dodecanoyl-[acyl-carrier-protein]:malonyl-[acyl-carrier-protein] C-acyltransferase (decarboxylating), EC 2.3.1.179, 2.3.1.41
   H+ + Dodecanoyl-ACP + Malonyl-acyl-carrierprotein- => CO2 + 3-oxotetradecanoyl-acp + ACP  (cytosol)
   Genes: NZ_CP036532_1_1339208_1340461 or NZ_CP036532_1_139637_140842 or NZ_CP036532_1_1434014_1434982 or NZ_CP036532_1_2526525_2527781 or NZ_CP036532_1_441983_443503 or NZ_CP036532_1_683691_682477 or NZ_CP036532_1_918124_916592

16. (3R)-3-Hydroxytetradecanoyl-[acyl-carrier-protein]:NADP+ oxidoreductase, EC 1.1.1.100
   NADP + HMA <=> H+ + NADPH + 3-oxotetradecanoyl-acp  (cytosol)
   Genes: NZ_CP036532_1_1338063_1338797 or NZ_CP036532_1_441983_443503 or NZ_CP036532_1_918124_916592

17. butyryl-[acyl-carrier protein]:malonyl-[acyl-carrier-protein] C-acyltransferase (decarboxylating), EC 2.3.1.179, 2.3.1.41
   H+ + Butyryl-ACP + Malonyl-acyl-carrierprotein- => CO2 + 3-Oxohexanoyl-[acp] + ACP  (cytosol)
   Genes: NZ_CP036532_1_1339208_1340461 or NZ_CP036532_1_139637_140842 or NZ_CP036532_1_1434014_1434982 or NZ_CP036532_1_2526525_2527781 or NZ_CP036532_1_441983_443503 or NZ_CP036532_1_683691_682477 or NZ_CP036532_1_918124_916592

18. (3R)-3-Hydroxyhexanoyl-[acyl-carrier-protein]:NADP+ oxidoreductase, EC 1.1.1.100
   NADP + D-3-Hydroxyhexanoyl-[acp] <=> H+ + NADPH + 3-Oxohexanoyl-[acp]  (cytosol)
   Genes: NZ_CP036532_1_1338063_1338797 or NZ_CP036532_1_441983_443503 or NZ_CP036532_1_918124_916592

19. hexanoyl-[acyl-carrier protein]:malonyl-[acyl-carrier-protein] C-acyltransferase (decarboxylating), EC 2.3.1.179, 2.3.1.41
   H+ + Hexanoyl-ACP + Malonyl-acyl-carrierprotein- => CO2 + 3-oxooctanoyl-acp + ACP  (cytosol)
   Genes: NZ_CP036532_1_1339208_1340461 or NZ_CP036532_1_139637_140842 or NZ_CP036532_1_1434014_1434982 or NZ_CP036532_1_2526525_2527781 or NZ_CP036532_1_441983_443503 or NZ_CP036532_1_683691_682477 or NZ_CP036532_1_918124_916592

20. (3R)-3-Hydroxyoctanoyl-[acyl-carrier-protein]:NADP+ oxidoreductase, EC 1.1.1.100
   NADP + (R)-3-Hydroxyoctanoyl-[acyl-carrier protein] <=> H+ + NADPH + 3-oxooctanoyl-acp  (cytosol)
   Genes: NZ_CP036532_1_1338063_1338797 or NZ_CP036532_1_441983_443503 or NZ_CP036532_1_918124_916592

21. Butyryl-[acyl-carrier protein]:malonyl-CoA C-acyltransferase(decarboxylating, oxoacyl- and enoyl-reducing), EC 1.3.1.9
   H+ + NADH + But-2-enoyl-[acyl-carrier protein] => NAD + Butyryl-ACP  (cytosol)
   Genes: NZ_CP036532_1_441983_443503 or NZ_CP036532_1_682438_681659 or NZ_CP036532_1_918124_916592 or NZ_CP036532_1_989057_988296

22. Dodecanoyl-[acyl-carrier protein]:malonyl-CoA C-acyltransferase(decarboxylating, oxoacyl- and enoyl-reducing), EC 1.3.1.9
   H+ + NADH + (2E)-Dodecenoyl-[acp] => NAD + Dodecanoyl-ACP  (cytosol)
   Genes: NZ_CP036532_1_441983_443503 or NZ_CP036532_1_682438_681659 or NZ_CP036532_1_918124_916592 or NZ_CP036532_1_989057_988296

23. (3R)-3-Hydroxybutanoyl-[acyl-carrier-protein] hydro-lyase, EC 4.2.1.59, 4.2.1.58, 4.2.1.60, 4.2.1.61
   D-3-Hydroxyhexanoyl-[acp] <=> H2O + (2E)-Hexenoyl-[acp]  (cytosol)
   Genes: NZ_CP036532_1_441983_443503 or NZ_CP036532_1_684224_683724 or NZ_CP036532_1_918124_916592

24. Hexanoyl-[acyl-carrier protein]:malonyl-CoA C-acyltransferase(decarboxylating, oxoacyl- and enoyl-reducing), EC 1.3.1.9
   H+ + NADH + (2E)-Hexenoyl-[acp] => NAD + Hexanoyl-ACP  (cytosol)
   Genes: NZ_CP036532_1_441983_443503 or NZ_CP036532_1_682438_681659 or NZ_CP036532_1_918124_916592 or NZ_CP036532_1_989057_988296

25. Hexanoyl-[acyl-carrier protein]:oxoacyl- and enoyl-reducing and thioester-hydrolysing), EC 2.3.1.86, 2.3.1.85
   H+ + NADPH + (2E)-Hexenoyl-[acp] => NADP + Hexanoyl-ACP  (cytosol)
   Genes: NZ_CP036532_1_441983_443503 or NZ_CP036532_1_918124_916592 or NZ_CP036532_1_989057_988296

26. (3R)-3-Hydroxypalmitoyl-[acyl-carrier-protein] hydro-lyase, EC 4.2.1.59, 4.2.1.58, 4.2.1.60, 4.2.1.61
   R-3-hydroxypalmitoyl-acyl-carrierprotein- <=> H2O + (2E)-Hexadecenoyl-[acp]  (cytosol)
   Genes: NZ_CP036532_1_441983_443503 or NZ_CP036532_1_684224_683724 or NZ_CP036532_1_918124_916592

27. Hexadecanoyl-[acyl-carrier protein]:malonyl-CoA C-acyltransferase(decarboxylating, oxoacyl- and enoyl-reducing), EC 1.3.1.9
   H+ + NADH + (2E)-Hexadecenoyl-[acp] => NAD + hexadecanoyl-acp  (cytosol)
   Genes: NZ_CP036532_1_441983_443503 or NZ_CP036532_1_682438_681659 or NZ_CP036532_1_918124_916592 or NZ_CP036532_1_989057_988296

28. Hexadecanoyl-[acyl-carrier protein:malonyl-CoA C-acyltransferase(decarboxylating, oxoacyl- and enoyl-reducing and thioester-hydrolysing), EC 2.3.1.86, 2.3.1.85
   H+ + NADPH + (2E)-Hexadecenoyl-[acp] => NADP + hexadecanoyl-acp  (cytosol)
   Genes: NZ_CP036532_1_441983_443503 or NZ_CP036532_1_918124_916592 or NZ_CP036532_1_989057_988296

29. (3R)-3-Hydroxybutanoyl-[acyl-carrier-protein] hydro-lyase, EC 4.2.1.59, 4.2.1.58, 4.2.1.60, 4.2.1.61
   (R)-3-Hydroxyoctanoyl-[acyl-carrier protein] => H2O + (2E)-Octenoyl-[acp]  (cytosol)
   Genes: NZ_CP036532_1_441983_443503 or NZ_CP036532_1_684224_683724 or NZ_CP036532_1_918124_916592

30. Octanoyl-[acyl-carrier protein]:malonyl-CoA C-acyltransferase(decarboxylating, oxoacyl- and enoyl-reducing), EC 1.3.1.9
   H+ + NADH + (2E)-Octenoyl-[acp] => NAD + Octanoyl-ACP  (cytosol)
   Genes: NZ_CP036532_1_441983_443503 or NZ_CP036532_1_682438_681659 or NZ_CP036532_1_918124_916592 or NZ_CP036532_1_989057_988296

31. Octanoyl-[acyl-carrier protein]:malonyl-CoA C-acyltransferase(decarboxylating, oxoacyl- and enoyl-reducing and thioester-hydrolysing), EC 2.3.1.86, 2.3.1.85
   H+ + NADPH + (2E)-Octenoyl-[acp] => NADP + Octanoyl-ACP  (cytosol)
   Genes: NZ_CP036532_1_441983_443503 or NZ_CP036532_1_918124_916592 or NZ_CP036532_1_989057_988296

32. (3R)-3-Hydroxypalmitoyl-[acyl-carrier-protein] hydro-lyase, EC 4.2.1.59, 4.2.1.58, 4.2.1.60, 4.2.1.61
   HMA <=> H2O + (2E)-Tetradecenoyl-[acp]  (cytosol)
   Genes: NZ_CP036532_1_441983_443503 or NZ_CP036532_1_684224_683724 or NZ_CP036532_1_918124_916592

33. Tetradecanoyl-[acyl-carrier protein]:malonyl-CoA C-acyltransferase(decarboxylating, oxoacyl- and enoyl-reducing), EC 1.3.1.9
   H+ + NADH + (2E)-Tetradecenoyl-[acp] => NAD + Myristoyl-ACP  (cytosol)
   Genes: NZ_CP036532_1_441983_443503 or NZ_CP036532_1_682438_681659 or NZ_CP036532_1_918124_916592 or NZ_CP036532_1_989057_988296

34. Tetradecanoyl-[acyl-carrier protein]:malonyl-CoA C-acyltransferase(decarboxylating, oxoacyl- and enoyl-reducing and thioester-hydrolysing), EC 2.3.1.86, 2.3.1.85
   H+ + NADPH + (2E)-Tetradecenoyl-[acp] => NADP + Myristoyl-ACP  (cytosol)
   Genes: NZ_CP036532_1_441983_443503 or NZ_CP036532_1_918124_916592 or NZ_CP036532_1_989057_988296

35. Dodecanoyl-[acyl-carrier protein]: malonyl-CoA C-acyltransferase(decarboxylating, oxoacyl- and enoyl-reducing and thioester-hydrolysing), EC 2.3.1.86, 2.3.1.85
   H+ + NADPH + (2E)-Dodecenoyl-[acp] => NADP + Dodecanoyl-ACP  (cytosol)
   Genes: NZ_CP036532_1_441983_443503 or NZ_CP036532_1_918124_916592 or NZ_CP036532_1_989057_988296